Ascorbate and aldarate metabolism - Candidatus Electrothrix scaldis
KEGG pathway esd00053
Organism: Candidatus Electrothrix scaldis (Prokaryotes > Bacteria > Thermodesulfobacteriota > Electrothrix)
Projected from a reference pathway through KEGG orthologs, so not all of it need apply to this organism.
Class: Metabolism > Carbohydrate metabolism

[UDP-GlcA/GalA biosynthesis, UDP-Glc => UDP-GlcA => UDP-GalA (module M00999, complete in this genome)]
1) UDP-glucose => UDP-glucuronate. UDP-glucose + H2O + 2 NAD+ <=> UDP-glucuronate + 2 NADH + 2 H+ (R00286, EC 1.1.1.22). Catalysed by UDPglucose 6-dehydrogenase: SD837_03750.
2) UDP-glucuronate <=> UDP-D-galacturonate (R01385, EC 5.1.3.6). Catalysed by UDP-glucuronate 4-epimerase: SD837_10630.

[Further reactions]
D-Glucuronate <=> L-Gulonate. L-Gulonate + NADP+ <=> D-Glucuronate + NADPH + H+ (R01481, EC 1.1.1.2). Catalysed by alcohol dehydrogenase (NADP+): SD837_18400.

[Modules complete in this genome]
UDP-GlcA/GalA biosynthesis, UDP-Glc => UDP-GlcA => UDP-GalA (M00999)
